Hexose metabolism in Streptomyces actuosus

Class: Carbohydrate metabolism. Proteins placed by automatic annotation (unreviewed entries).

Member: aldose 1-epimerase (EC 5.1.3.3). Genes: DMT42_12385 (A0A2U9P072), DMT42_12490 (A0A2U9P083)
  alpha-D-glucose = beta-D-glucose [RHEA:10264]
